A KEGG organism pathway
Organism: Devosia neptuniae (Prokaryotes > Bacteria > Alphaproteobacteria > Devosia)
The steps and any description are KEGG's general ones. This genome's genes are matched to them by orthology.

## Reactions
- 1D-myo-Inositol 3-phosphate => myo-Inositol. 1D-myo-Inositol 3-phosphate + H2O <=> myo-Inositol + Orthophosphate (R01187, EC 3.1.3.25). Catalysed by myo-inositol-1(or 4)-monophosphatase: N8A98_02155, N8A98_02160, N8A98_04590, hisN (N8A98_11630), N8A98_12585, N8A98_20425.
- Inositol 1-phosphate => myo-Inositol. Inositol 1-phosphate + H2O <=> myo-Inositol + Orthophosphate (R01185, EC 3.1.3.25). Catalysed by myo-inositol-1(or 4)-monophosphatase: N8A98_02155, N8A98_02160, N8A98_04590, hisN, N8A98_12585, N8A98_20425.
- myo-Inositol <=> 2,4,6/3,5-Pentahydroxycyclohexanone. myo-Inositol + NAD+ <=> 2,4,6/3,5-Pentahydroxycyclohexanone + NADH + H+ (R01183, EC 1.1.1.18). Catalysed by myo-inositol 2-dehydrogenase / D-chiro-inositol 1-dehydrogenase: iolG (N8A98_21590).
- 2,4,6/3,5-Pentahydroxycyclohexanone <=> 3D-3,5/4-Trihydroxycyclohexane-1,2-dione. 2,4,6/3,5-Pentahydroxycyclohexanone <=> 3D-3,5/4-Trihydroxycyclohexane-1,2-dione + H2O (R02782, EC 4.2.1.44). Catalysed by inosose dehydratase: N8A98_13065, iolE (N8A98_21575).
- 3D-3,5/4-Trihydroxycyclohexane-1,2-dione => 5-Deoxy-D-glucuronate. 3D-3,5/4-Trihydroxycyclohexane-1,2-dione + H2O <=> 5-Deoxy-D-glucuronate (R08603, EC 3.7.1.22). Catalysed by 3D-(3,5/4)-trihydroxycyclohexane-1,2-dione acylhydrolase (decyclizing): iolD (N8A98_21570).
- 5-Deoxy-D-glucuronate <=> 2-Deoxy-5-keto-D-gluconic acid (R08503, EC 5.3.1.30). Catalysed by 5-deoxy-glucuronate isomerase: iolB (N8A98_21585).
- 2-Deoxy-5-keto-D-gluconic acid => 2-Deoxy-5-keto-D-gluconic acid 6-phosphate. 2-Deoxy-5-keto-D-gluconic acid + ATP <=> 2-Deoxy-5-keto-D-gluconic acid 6-phosphate + ADP (R05661, EC 2.7.1.92). Catalysed by 5-dehydro-2-deoxygluconokinase: iolC (N8A98_21565).
- 3-Oxopropanoate => Acetyl-CoA. 3-Oxopropanoate + CoA + NAD+ <=> Acetyl-CoA + CO2 + NADH + H+ (R00705, EC 1.2.1.18, 1.2.1.27). Catalysed by malonate-semialdehyde dehydrogenase (acetylating) / methylmalonate-semialdehyde dehydrogenase: N8A98_07935, N8A98_13530.
- 3-Oxopropanoate => Acetyl-CoA. 3-Oxopropanoate + CoA + NADP+ <=> Acetyl-CoA + CO2 + NADPH + H+ (R00706, EC 1.2.1.18). Catalysed by malonate-semialdehyde dehydrogenase (acetylating) / methylmalonate-semialdehyde dehydrogenase: N8A98_07935, N8A98_13530.
- Glycerone phosphate => D-Glyceraldehyde 3-phosphate. D-Glyceraldehyde 3-phosphate <=> Glycerone phosphate (R01015, EC 5.3.1.1). Catalysed by triosephosphate isomerase (TIM): tpiA (N8A98_20240).
- myo-Inositol 4-phosphate => myo-Inositol. myo-Inositol 4-phosphate + H2O <=> myo-Inositol + Orthophosphate (R01186, EC 3.1.3.25). Catalysed by myo-inositol-1(or 4)-monophosphatase: N8A98_02155, N8A98_02160, N8A98_04590, hisN, N8A98_12585, N8A98_20425.
- Phytic acid => D-myo-Inositol 1,2,4,5,6-pentakisphosphate. Phytic acid + H2O <=> D-myo-Inositol 1,2,4,5,6-pentakisphosphate + Orthophosphate (R03371, EC 3.1.3.8). Catalysed by 3-phytase: N8A98_05995.
- D-Glucose 6-phosphate <=> 1D-myo-Inositol 3-phosphate (R07324, EC 5.5.1.4). Catalysed by myo-inositol-1-phosphate synthase: N8A98_08165.
- 1D-chiro-Inositol <=> 1-Keto-D-chiro-inositol. 1D-chiro-Inositol + NAD+ <=> 1-Keto-D-chiro-inositol + NADH + H+ (R09951, EC 1.1.1.369). Catalysed by myo-inositol 2-dehydrogenase / D-chiro-inositol 1-dehydrogenase: iolG.
- 1-Keto-D-chiro-inositol <=> 2,4,6/3,5-Pentahydroxycyclohexanone (R09952, EC 5.3.99.11). Catalysed by 2-keto-myo-inositol isomerase: N8A98_21615.

This pathway is Inositol phosphate metabolism - Devosia neptuniae.
KEGG pathway dnp00562
Class: Metabolism > Carbohydrate metabolism
